Cellular respiration > glycolysis > methylglyoxal degradation > D-lactate dehydrogenase
Zea mays, MapMan bin assignment (MapMan store resource 537)

Identifier: 2.1.2.4
Parent bin: Cellular respiration > glycolysis > methylglyoxal degradation

Genes assigned to this bin (1):
- LOC100275430 (uncharacterized LOC100275430)
